Organism: Malus domestica
Source: MapMan bin assignment (PLAZA 5.0)

Genes assigned to this bin (2):
- MD09G1137300
- MD17G1127600

MapMan bin: Protein homeostasis > protein quality control > ER Quality Control (ERQC) machinery > BiP chaperone system > nucleotide exchange factor (Grp170)
Identifier: 19.1.1.2.5
Parent bin: Protein homeostasis > protein quality control > ER Quality Control (ERQC) machinery > BiP chaperone system
